Lipoprotein biosynthesis (signal peptide cleavage) in Blastococcus colisei

Class: Protein modification. Proteins placed by automatic annotation (unreviewed entries).

Other members. Genes: lspA (FHU33_2837, A0A543PH30)
